Gut microbiome atlas model msp_0314: Streptomycin biosynthesis
Organism: unclassified Christensenellaceae-Catabacteriaceae (metagenomic species pangenome msp_0314)
7 reactions.
The model file names no subsystems; reactions are grouped by the subsystem or pathway that their identifiers have in BiGG, VMH, KEGG or MetaCyc, so a group may be only a fragment of its pathway.

1. ATP:D-glucose 6-phosphotransferase, EC 2.7.1.1, 2.7.1.2
   ATP + D-Glucose → ADP + D-glucose-6-phosphate  (cytosol)

2. 1D-myo-inositol-3-phosphate lyase (isomerizing), EC 5.5.1.4
   D-glucose-6-phosphate ⇌ Inositol 3-phosphate  (cytosol)

3. 1D-myo-Inositol 3-phosphate phosphahydrolase, EC 3.1.3.25
   H2O + Inositol 3-phosphate → Phosphate + H+ + L-Inositol  (cytosol)

4. myo-Inositol:NAD+ 2-oxidoreductase, EC 1.1.1.18
   NADH + H+ + 2-Inosose → NAD + L-Inositol  (cytosol)

5. dTTP:alpha-D-glucose-1-phosphate thymidylyltransferase, EC 2.7.7.24, 2.7.7.33
   Glucose-1-phosphate + TTP ⇌ PPi + dTDPglucose  (cytosol)

6. dTDPglucose 4,6-hydro-lyase, EC 4.2.1.46
   dTDPglucose → H2O + dTDP-4-oxo-6-deoxy-D-glucose  (cytosol)

7. dTDP-4-dehydro-6-deoxy-D-glucose 3,5-epimerase, EC 5.1.3.13
   dTDP-4-oxo-6-deoxy-D-glucose ⇌ dTDP-4-oxo-L-rhamnose  (cytosol)